Regulon: ORGLA03G0344800 targets
Species: Oryza glaberrima
Database: PlantRegMap
Method: promoter motif matches that lie in conserved elements or pass the FunTFBS conservation filter

Targets with a functional binding site (FunTFBS) (30):
EPlOGLG00000014848, EPlOGLG00000017810, EPlOGLG00000025137, EPlOGLG00000026298, EPlOGLG00000029960, EPlOGLG00000033415, EPlOGLG00000034808, ORGLA01G0145300, ORGLA01G0228700, ORGLA01G0321700, ORGLA02G0014700, ORGLA02G0085600, ORGLA02G0085700, ORGLA03G0245300, ORGLA03G0309800, ORGLA04G0023200, ORGLA06G0014600, ORGLA06G0095400, ORGLA06G0107900, ORGLA07G0003300, ORGLA07G0029800, ORGLA07G0142800, ORGLA07G0149200, ORGLA07G0202700, ORGLA07G0210100,
ORGLA08G0081100, ORGLA11G0047000, ORGLA11G0053600, ORGLA11G0123900, ORGLA12G0158000

Targets with a motif in a conserved element (235):
EPlOGLG00000000168, EPlOGLG00000000846, EPlOGLG00000001028, EPlOGLG00000001274, EPlOGLG00000003252, EPlOGLG00000003479, EPlOGLG00000004454, EPlOGLG00000004618, EPlOGLG00000005088, EPlOGLG00000005401, EPlOGLG00000005735, EPlOGLG00000006233, EPlOGLG00000007410, EPlOGLG00000007681, EPlOGLG00000008076, EPlOGLG00000008423, EPlOGLG00000008747, EPlOGLG00000009867, EPlOGLG00000010164, EPlOGLG00000010249, EPlOGLG00000010980, EPlOGLG00000011279, EPlOGLG00000011484, EPlOGLG00000011672, EPlOGLG00000011826,
EPlOGLG00000012078, EPlOGLG00000012691, EPlOGLG00000012825, EPlOGLG00000013074, EPlOGLG00000013615, EPlOGLG00000013654, EPlOGLG00000014809, EPlOGLG00000014950, EPlOGLG00000015471, EPlOGLG00000015472, EPlOGLG00000015567, EPlOGLG00000015662, EPlOGLG00000016822, EPlOGLG00000017383, EPlOGLG00000018922, EPlOGLG00000018923, EPlOGLG00000019714, EPlOGLG00000020039, EPlOGLG00000022078, EPlOGLG00000023897, EPlOGLG00000025035, EPlOGLG00000025447, EPlOGLG00000026697, EPlOGLG00000026735, EPlOGLG00000026745,
EPlOGLG00000026961, EPlOGLG00000027789, EPlOGLG00000028425, EPlOGLG00000028446, EPlOGLG00000028969, EPlOGLG00000029058, EPlOGLG00000029513, EPlOGLG00000029731, EPlOGLG00000030575, EPlOGLG00000031971, EPlOGLG00000031972, EPlOGLG00000031991, EPlOGLG00000031995, EPlOGLG00000032590, EPlOGLG00000032760, EPlOGLG00000033272, EPlOGLG00000035549, EPlOGLG00000035625, EPlOGLG00000036034, EPlOGLG00000036537, EPlOGLG00000036539, EPlOGLG00000036895, EPlOGLG00000037374, EPlOGLG00000038262, EPlOGLG00000038790,
EPlOGLG00000038881, EPlOGLG00000038988, EPlOGLG00000039041, EPlOGLG00000039711, EPlOGLG00000040144, EPlOGLG00000041045, Ogl11g0039H06_23, ORGLA01G0010500, ORGLA01G0014300, ORGLA01G0042500, ORGLA01G0059700, ORGLA01G0069700, ORGLA01G0071200, ORGLA01G0073600, ORGLA01G0076100, ORGLA01G0083800, ORGLA01G0097200, ORGLA01G0170300, ORGLA01G0224200, ORGLA01G0228300, ORGLA01G0244400, ORGLA01G0244700, ORGLA01G0251200, ORGLA01G0251300, ORGLA01G0275000,
ORGLA01G0281300, ORGLA01G0306600, ORGLA01G0323900, ORGLA01G0335500, ORGLA01G0337800, ORGLA01G0340400, ORGLA01G0369500, ORGLA01G0388100, ORGLA01G0390500, ORGLA02G0010400, ORGLA02G0013800, ORGLA02G0015000, ORGLA02G0069600, ORGLA02G0084900, ORGLA02G0103200, ORGLA02G0129800, ORGLA02G0154500, ORGLA02G0168200, ORGLA02G0174900, ORGLA02G0215900, ORGLA02G0227400, ORGLA02G0228800, ORGLA02G0242300, ORGLA02G0242900, ORGLA02G0245100,
ORGLA02G0253300, ORGLA02G0254800, ORGLA02G0270900, ORGLA02G0326700, ORGLA02G0331500, ORGLA02G0331600, ORGLA02G0343600, ORGLA03G0009500, ORGLA03G0020200, ORGLA03G0041700, ORGLA03G0065300, ORGLA03G0069800, ORGLA03G0082900, ORGLA03G0113000, ORGLA03G0123000, ORGLA03G0134200, ORGLA03G0154600, ORGLA03G0165800, ORGLA03G0166500, ORGLA03G0187300, ORGLA03G0190800, ORGLA03G0210800, ORGLA03G0250200, ORGLA03G0290100, ORGLA03G0301800,
ORGLA03G0311000, ORGLA03G0332500, ORGLA03G0338500, ORGLA03G0341900, ORGLA03G0352000, ORGLA03G0375200, ORGLA03G0390300, ORGLA03G0401500, ORGLA04G0107200, ORGLA04G0120900, ORGLA04G0156400, ORGLA04G0192000, ORGLA04G0213500, ORGLA04G0223700, ORGLA04G0238400, ORGLA05G0044400, ORGLA05G0092800, ORGLA05G0139100, ORGLA05G0150800, ORGLA05G0155400, ORGLA05G0169500, ORGLA05G0190500, ORGLA05G0226600, ORGLA06G0018000, ORGLA06G0022300,
ORGLA06G0057900, ORGLA06G0068400, ORGLA06G0152000, ORGLA06G0192100, ORGLA06G0201500, ORGLA06G0211300, ORGLA06G0236400, ORGLA06G0249300, ORGLA06G0272500, ORGLA06G0286900, ORGLA07G0019900, ORGLA07G0031000, ORGLA07G0036900, ORGLA07G0043800, ORGLA07G0057900, ORGLA07G0074100, ORGLA07G0125900, ORGLA07G0141300, ORGLA07G0155200, ORGLA07G0167700, ORGLA07G0170300, ORGLA07G0170400, ORGLA07G0175300, ORGLA07G0178200, ORGLA07G0180100,
ORGLA07G0211100, ORGLA07G0222800, ORGLA07G0257500, ORGLA08G0010000, ORGLA08G0081200, ORGLA08G0087000, ORGLA08G0097900, ORGLA09G0015900, ORGLA09G0025000, ORGLA09G0040600, ORGLA09G0075900, ORGLA09G0102400, ORGLA09G0106700, ORGLA09G0138400, ORGLA09G0139800, ORGLA09G0184500, ORGLA10G0028300, ORGLA10G0085600, ORGLA10G0092900, ORGLA10G0124600, ORGLA10G0141300, ORGLA11G0030700, ORGLA11G0050000, ORGLA11G0051600, ORGLA11G0063100,
ORGLA11G0071700, ORGLA11G0122300, ORGLA11G0209600, ORGLA12G0028900, ORGLA12G0034300, ORGLA12G0049400, ORGLA12G0118200, ORGLA12G0181000, ORGLA12G0200500, ORGLA12G0201700
